# Telmatobacter sp. DSM 110680

Carbohydrate-active enzymes of this genome, by CAZy family (locus or protein name [GenBank protein]).
Taxonomy ID: 3036704
Lineage: cellular organisms; Bacteria; Pseudomonadati; Acidobacteriota; Terriglobia; Terriglobales; Acidobacteriaceae; Occallatibacter
Glycoside Hydrolases (GH) in 145 proteins; GlycosylTransferases (GT) in 75 proteins; Polysaccharide Lyases (PL) in 1 proteins; Carbohydrate Esterases (CE) in 8 proteins; Carbohydrate-Binding Modules (CBM) in 17 proteins

GH1 (2): P8935_04650 [XBH18627.1]; P8935_15570 [XBH15984.1]
GH2 (8): P8935_03650 [XBH18434.1]; P8935_03100 [XBH18326.1]; P8935_09585 [XBH19554.1]; P8935_14720 (GalA) [XBH15821.1]; P8935_00425 [XBH17812.1]; P8935_11305 [XBH19881.1]; P8935_00485 (GalA) [XBH17824.1]; P8935_05260 [XBH18721.1]
GH3 (16): P8935_08875 [XBH19417.1]; P8935_17520 [XBH16360.1]; P8935_13315 [XBH15549.1]; P8935_03090 (BglX) [XBH18324.1]; P8935_22545 [XBH17332.1]; P8935_23620 [XBH17542.1]; P8935_15945 (NagZ) [XBH16056.1]; P8935_24390 [XBH17691.1]; P8935_06140 [XBH18892.1]; P8935_10340 (BglX) [XBH19695.1]; P8935_11970 [XBH20011.1]; P8935_02165 [XBH18145.1]; P8935_11715 [XBH19961.1]; P8935_13445 [XBH15574.1]; P8935_04610 [XBH18619.1]; P8935_08615 [XBH19365.1]
GH5 (7): P8935_10760 [XBH19774.1]; P8935_21630 [XBH17154.1]; P8935_03380 [XBH18381.1]; P8935_11780 [XBH19973.1]; P8935_21360 [XBH17102.1]; P8935_16885 [XBH16240.1]; P8935_19590 (fragment) [XBH16765.1]
GH8 (1): P8935_00310 [XBH17791.1]
GH10 (1): P8935_02175 [XBH18147.1]
GH13 (11): P8935_04760 (TreY) [XBH18646.1]; P8935_21815 [XBH17190.1]; P8935_17635 [XBH16382.1]; P8935_04785 [XBH18651.1]; P8935_04780 (TreS) [XBH18650.1]; P8935_09625 [XBH19562.1]; P8935_08975 [XBH19437.1]; P8935_03390 [XBH18383.1]; P8935_17490 [XBH16355.1]; P8935_21805 [XBH17188.1]; P8935_17630 [XBH16381.1]
GH15 (3): P8935_13930 [XBH15669.1]; P8935_05530 [XBH18773.1]; P8935_22225 [XBH17271.1]
GH16 (1): P8935_19725 [XBH16792.1]
GH18 (1): P8935_09300 [XBH19499.1]
GH18+CE4+GT2 (1): P8935_10815 [XBH19785.1]
GH20 (2): P8935_11960 [XBH20009.1]; P8935_21010 [XBH20159.1]
GH23 (2): P8935_14070 [XBH15697.1]; P8935_12505 [XBH15391.1]
GH23+CBM50+CBM50 (1): P8935_22060 [XBH17239.1]
GH24 (1): P8935_07750 [XBH19199.1]
GH27 (3): P8935_07480 [XBH19151.1]; P8935_20830 [XBH17005.1]; P8935_01710 [XBH18057.1]
GH28 (1): P8935_24425 [XBH17698.1]
GH29 (3): P8935_14885 [XBH15852.1]; P8935_22340 [XBH17292.1]; P8935_22305 [XBH17285.1]
GH30 (1): P8935_19815 [XBH16810.1]
GH31 (5): P8935_17865 [XBH16426.1]; P8935_22320 [XBH17288.1]; P8935_05965 [XBH18859.1]; P8935_15215 [XBH15915.1]; P8935_17365 [XBH16330.1]
GH32 (1): P8935_22350 [XBH17294.1]
GH35 (3): P8935_10205 [XBH19669.1]; P8935_05265 [XBH18722.1]; P8935_03245 [XBH18355.1]
GH36 (6): P8935_14770 [XBH15831.1]; P8935_12360 (fragment) [XBH15364.1]; P8935_07195 [XBH19097.1]; P8935_11470 (fragment) [XBH19913.1]; P8935_11465 (fragment) [XBH19912.1]; P8935_00420 [XBH17811.1]
GH37 (1): P8935_23615 [XBH17541.1]
GH38 (3): P8935_24235 [XBH17660.1]; P8935_22205 (fragment) [XBH17267.1]; P8935_23865 [XBH17591.1]
GH39 (5): P8935_14570 [XBH15793.1]; P8935_17345 [XBH16327.1]; P8935_24395 [XBH17692.1]; P8935_11330 [XBH19886.1]; P8935_02915 [XBH18291.1]
GH42 (2): P8935_17340 [XBH16326.1]; P8935_08630 [XBH19368.1]
GH43 (1): P8935_21640 [XBH17156.1]
GH44 (1): P8935_06105 [XBH18886.1]
GH47 (1): P8935_08920 [XBH19426.1]
GH51 (5): P8935_23505 [XBH17519.1]; P8935_06920 [XBH19042.1]; P8935_06100 [XBH18885.1]; P8935_21635 [XBH17155.1]; P8935_17355 [XBH16328.1]
GH54 (1): P8935_09155 [XBH19472.1]
GH55 (2): P8935_01100 [XBH17941.1]; P8935_02360 [XBH18184.1]
GH57 (1): P8935_03890 [XBH18481.1]
GH67 (1): P8935_03560 [XBH18416.1]
GH76 (1): P8935_08495 [XBH19342.1]
GH77 (1): P8935_09525 (MalQ) [XBH19543.1]
GH79 (1): P8935_15305 [XBH15933.1]
GH92 (3): P8935_17510 [XBH16358.1]; P8935_22795 [XBH17380.1]; P8935_18970 [XBH16645.1]
GH97 (1): P8935_19715 [XBH16790.1]
GH105 (1): P8935_11690 [XBH19956.1]
GH109 (1): P8935_23850 [XBH17588.1]
GH116 (1): P8935_22245 [XBH17274.1]
GH125 (1): P8935_08610 [XBH19364.1]
GH127 (1): P8935_08835 [XBH19409.1]
GH130 (3): P8935_06435 [XBH18949.1]; P8935_02525 [XBH18216.1]; P8935_01770 [XBH18069.1]
GH136 (1): P8935_12080 [XBH20032.1]
GH140 (1): P8935_11475 [XBH19914.1]
GH141 (1): P8935_03305 [XBH18366.1]
GH144 (2): P8935_23135 [XBH17447.1]; P8935_24420 [XBH17697.1]
GH146 (1): P8935_22220 [XBH17270.1]
GH171 (1): P8935_19825 [XBH16812.1]
GH172 (1): P8935_18705 [XBH16593.1]
GH173 (1): P8935_11645 [XBH19947.1]
GH176 (1): P8935_21015 [XBH17040.1]
GH177 (1): P8935_16035 [XBH16074.1]
GHnc (7): P8935_08540 [XBH19350.1]; P8935_11865 [XBH19990.1]; P8935_04045 [XBH18511.1]; P8935_03370 [XBH18379.1]; P8935_14605 [XBH15799.1]; P8935_16040 [XBH16075.1]; P8935_17650 [XBH16385.1]
GT1 (1): P8935_05840 [XBH18834.1]
GT2 (27): P8935_06650 [XBH18989.1]; P8935_18275 [XBH16507.1]; P8935_13720 [XBH15627.1]; P8935_22610 [XBH17344.1]; P8935_04390 [XBH18578.1]; P8935_01440 [XBH18006.1]; P8935_14305 [XBH15743.1]; P8935_14195 [XBH15721.1]; P8935_03430 [XBH18391.1]; P8935_13525 [XBH15590.1]; P8935_20575 [XBH16956.1]; P8935_13035 [XBH15493.1]; P8935_20560 [XBH16953.1]; P8935_13590 [XBH15602.1]; P8935_02780 [XBH18264.1]; P8935_20505 [XBH16943.1]; P8935_20600 [XBH16961.1]; P8935_04375 [XBH18575.1]; P8935_14435 [XBH15768.1]; P8935_14185 [XBH15719.1]; P8935_15170 [XBH15906.1]; P8935_14255 [XBH15733.1]; P8935_14280 [XBH15738.1]; P8935_14180 [XBH15718.1]; P8935_14245 [XBH15731.1]; P8935_17585 [XBH16373.1]; P8935_20535 [XBH16949.1]
GT2+CE4 (1): P8935_03425 [XBH18390.1]
GT2+GT2 (1): P8935_04385 [XBH18577.1]
GT4 (21): P8935_21715 [XBH17171.1]; P8935_16655 [XBH16195.1]; P8935_13610 [XBH15606.1]; P8935_15965 [XBH16060.1]; P8935_18880 (BshA) [XBH16627.1]; P8935_03420 [XBH18389.1]; P8935_05750 [XBH18816.1]; P8935_14260 [XBH15734.1]; P8935_14610 [XBH15800.1]; P8935_16660 [XBH16196.1]; P8935_04790 (GlgA) [XBH18652.1]; P8935_16970 [XBH16255.1]; P8935_21705 [XBH17169.1]; P8935_14290 [XBH15740.1]; P8935_16650 [XBH16194.1]; P8935_21020 [XBH17041.1]; P8935_13550 [XBH15594.1]; P8935_21395 [XBH17109.1]; P8935_14560 [XBH15791.1]; P8935_21700 [XBH17168.1]; P8935_01765 (fragment) [XBH18068.1]
GT4+GT4 (1): P8935_14100 [XBH15702.1]
GT5 (1): P8935_18425 (GlgA) [XBH16537.1]
GT9 (1): P8935_01210 [XBH17962.1]
GT14 (1): P8935_03415 (fragment) [XBH18388.1]
GT19 (1): P8935_07780 (LpxB) [XBH19205.1]
GT20 (1): P8935_08805 [XBH19403.1]
GT21 (2): P8935_10950 [XBH19811.1]; P8935_03715 (HpnI) [XBH18447.1]
GT26 (2): P8935_14535 [XBH15786.1]; P8935_05725 [XBH18811.1]
GT28 (1): P8935_20005 (MurG) [XBH16847.1]
GT30 (1): P8935_01220 [XBH17964.1]
GT32+GT2 (1): P8935_13595 [XBH15603.1]
GT35 (2): P8935_04105 (GlgP) (fragment) [XBH18522.1]; P8935_04090 (GlgP) (fragment) [XBH18519.1]
GT51 (2): P8935_10485 [XBH19720.1]; P8935_20315 [XBH16906.1]
GT81 (1): P8935_04775 [XBH18649.1]
GT119 (2): P8935_06745 (RodA) [XBH20096.1]; P8935_20030 (FtsW) [XBH16852.1]
GTnc (2): P8935_13725 (fragment) [XBH15628.1]; P8935_13710 (fragment) [XBH15625.1]
PL5 (1): P8935_11695 [XBH19957.1]
CE9 (1): P8935_20785 (NagA) [XBH16996.1]
CE11 (1): P8935_23600 (LpxC) [XBH17538.1]
CE14 (1): P8935_19020 (Bshb1) [XBH16654.1]
CE15 (2): P8935_10755 [XBH19773.1]; P8935_04720 [XBH18638.1]
CE20 (1): P8935_17260 [XBH16310.1]
CBM6 (1): P8935_13985 [XBH15680.1]
CBM32+GH2 (1): P8935_11320 [XBH19884.1]
CBM41+CBM41+CBM41+CBM48+GH13 (1): P8935_16420 (PulA) [XBH16149.1]
CBM48+GH13 (2): P8935_04765 (TreZ) [XBH18647.1]; P8935_15875 (GlgX) [XBH16043.1]
CBM50 (2): P8935_16270 [XBH16119.1]; P8935_22910 [XBH17402.1]
CBM66 (1): P8935_21665 [XBH17161.1]
CBM67+GH78 (1): P8935_14730 [XBH15823.1]
CBM108 (2): P8935_04795 [XBH18653.1]; P8935_20915 [XBH17022.1]
CBMnc+CBM32+GH2 (1): P8935_01475 [XBH18013.1]
CBMnc+CBMnc (1): P8935_04715 [XBH18637.1]
CBMnc+GH78 (1): P8935_18245 [XBH16501.1]